Glyoxylate and dicarboxylate metabolism - Metallosphaera hakonensis JCM 8857 = DSM 7519
KEGG pathway mhk00630
Organism: Metallosphaera hakonensis JCM 8857 = DSM 7519 (Prokaryotes > Archaea > Thermoproteota > Metallosphaera)
Derived from the reference map by orthology, which does not show that the pathway is active here.
Class: Metabolism > Carbohydrate metabolism

Propanoyl-CoA metabolism, propanoyl-CoA => succinyl-CoA (module M00741, complete in this genome):
1. Propanoyl-CoA => (S)-Methylmalonyl-CoA. ATP + Propanoyl-CoA + HCO3- <=> ADP + Orthophosphate + (S)-Methylmalonyl-CoA (R01859, EC 6.4.1.3). Catalysed by acetyl-CoA/propionyl-CoA carboxylase: DFR87_06075; acetyl-CoA/propionyl-CoA carboxylase: DFR87_11880; biotin carboxyl carrier protein: DFR87_06070.
2. (S)-Methylmalonyl-CoA => (R)-Methylmalonyl-CoA. (R)-Methylmalonyl-CoA <=> (S)-Methylmalonyl-CoA (R02765, EC 5.1.99.1). Catalysed by methylmalonyl-CoA/ethylmalonyl-CoA epimerase: mce (DFR87_02925).
3. (R)-Methylmalonyl-CoA <=> Succinyl-CoA (R00833, EC 5.4.99.2). Catalysed by methylmalonyl-CoA mutase, N-terminal domain: DFR87_02920; methylmalonyl-CoA mutase, C-terminal domain: DFR87_08210.

Glyoxylate cycle (module M00012, partly present):
1. Acetyl-CoA + Oxaloacetate <=> Citrate. Citrate + CoA <=> Acetyl-CoA + H2O + Oxaloacetate (R00351, EC 2.3.3.1, 2.3.3.5). Catalysed by citrate synthase: DFR87_05395; 2-methylcitrate synthase: DFR87_11115.
2. Citrate <=> cis-Aconitate. Citrate <=> cis-Aconitate + H2O (R01325, EC 4.2.1.3). Catalysed by aconitate hydratase: acnA (DFR87_11400).
3. cis-Aconitate <=> Isocitrate. Isocitrate <=> cis-Aconitate + H2O (R01900, EC 4.2.1.3). Catalysed by aconitate hydratase: acnA.
4. Isocitrate => Glyoxylate. Reaction R00479. No gene is listed for this step.
5. Acetyl-CoA + Glyoxylate <=> (S)-Malate. (S)-Malate + CoA <=> Acetyl-CoA + H2O + Glyoxylate (R00472, EC 2.3.3.9). Catalysed by malate synthase: DFR87_00060.
6. (S)-Malate <=> Oxaloacetate. (S)-Malate + NAD+ <=> Oxaloacetate + NADH + H+ (R00342, EC 1.1.1.37). Catalysed by malate dehydrogenase: DFR87_03910.

Further reactions:
* Acetyl-CoA => Acetoacetyl-CoA. 2 Acetyl-CoA <=> CoA + Acetoacetyl-CoA (R00238, EC 2.3.1.9). Catalysed by acetyl-CoA C-acetyltransferase: DFR87_03020, DFR87_04160, DFR87_04375, DFR87_05445, DFR87_05450, DFR87_10455, DFR87_12260.
* (2S)-Ethylmalonyl-CoA <=> (2R)-Ethylmalonyl-CoA (R09979, EC 5.1.99.1). Catalysed by methylmalonyl-CoA/ethylmalonyl-CoA epimerase: mce.
* 2-Phosphoglycolate => Glycolate. 2-Phosphoglycolate + H2O <=> Glycolate + Orthophosphate (R01334, EC 3.1.3.18). Catalysed by phosphoglycolate phosphatase: DFR87_03405, DFR87_07830.
* Glycolate + Oxygen <=> Glyoxylate + Hydrogen peroxide (R00475, EC 1.1.3.15). Catalysed by glycolate dehydrogenase FAD-linked subunit: DFR87_03845, DFR87_03850, DFR87_04015; glycolate dehydrogenase iron-sulfur subunit: DFR87_03840.
* Glyoxylate + L-Glutamate => 2-Oxoglutarate + Glycine. Glycine + 2-Oxoglutarate <=> Glyoxylate + L-Glutamate (R00372, EC 2.6.1.-). Catalysed by 2-aminoadipate transaminase: DFR87_00525, DFR87_07885.
* Glyoxylate => Glycine. L-Alanine + Glyoxylate <=> Pyruvate + Glycine (R00369, EC 2.6.1.-). Catalysed by 2-aminoadipate transaminase: DFR87_00525, DFR87_07885.
* Glycine => L-Serine. 5,10-Methylenetetrahydrofolate + Glycine + H2O <=> Tetrahydrofolate + L-Serine (R00945, EC 2.1.2.1). Catalysed by glycine hydroxymethyltransferase: DFR87_10470.
* Hydroxypyruvate => D-Glycerate. D-Glycerate + NAD+ <=> Hydroxypyruvate + NADH + H+ (R01388, EC 1.1.1.26). Catalysed by glyoxylate reductase: DFR87_05520.
* Glycine => Ammonia. Glycine + Tetrahydrofolate + NAD+ <=> 5,10-Methylenetetrahydrofolate + Ammonia + CO2 + NADH + H+ (R01221, EC 1.4.1.27). Catalysed by glycine cleavage system P protein (glycine dehydrogenase) subunit 1: DFR87_10360; glycine cleavage system P protein (glycine dehydrogenase) subunit 2: DFR87_10355; dihydrolipoyl dehydrogenase: DFR87_01520, DFR87_08450, DFR87_08650, DFR87_10985; glycine cleavage system T protein (aminomethyltransferase): gcvT (DFR87_10365); glycine cleavage system H protein: gcvH (DFR87_10370), DFR87_10895, gcvH (DFR87_11315).
* Formate <=> CO2. Formate + NAD+ <=> H+ + CO2 + NADH (R00519, EC 1.17.1.9). Catalysed by formate dehydrogenase major subunit: DFR87_02175, DFR87_12045.
* Glycolate => Glyoxylate. Glycolate + Acceptor <=> Glyoxylate + Reduced acceptor (R00476, EC 1.1.99.14). Catalysed by glycolate dehydrogenase FAD-linked subunit: DFR87_03845, DFR87_03850, DFR87_04015; glycolate dehydrogenase iron-sulfur subunit: DFR87_03840.
* Glycolate <=> Glyoxylate. Glycolate + NAD+ <=> Glyoxylate + NADH + H+ (R00717, EC 1.1.1.26). Catalysed by glyoxylate reductase: DFR87_05520.
* L-Glutamate => L-Glutamine. ATP + L-Glutamate + Ammonia <=> ADP + Orthophosphate + L-Glutamine (R00253, EC 6.3.1.2). Catalysed by glutamine synthetase: DFR87_03805, glnA (DFR87_10645).
* D-Glycerate => 2-Phospho-D-glycerate. D-Glycerate + ATP <=> 2-Phospho-D-glycerate + ADP (R08572, EC 2.7.1.165). Catalysed by glycerate 2-kinase: DFR87_08430.
* Acetate => Acetyl-CoA. ATP + Acetate + CoA <=> AMP + Diphosphate + Acetyl-CoA (R00235, EC 6.2.1.1). Catalysed by acetyl-CoA synthetase: DFR87_05465, DFR87_12270, acs (DFR87_12345).
* N-Formylderivatives => Formate. L-Formylkynurenine + H2O <=> Formate + L-Kynurenine (R01959, EC 3.5.1.9). Catalysed by arylformamidase: DFR87_12000.

Modules complete in this genome:
* Propanoyl-CoA metabolism, propanoyl-CoA => succinyl-CoA (M00741)
* Glycine cleavage system (M00621)
